MapMan bin: RNA biosynthesis > transcriptional regulation > bZIP  transcription factor superfamily > TGA transcription factor activity > transcription factor (TGA)
Species: Zea mays
Database: MapMan bin assignment (MapMan store resource 537)
Identifier: 15.5.4.4.1
Parent bin: RNA biosynthesis > transcriptional regulation > bZIP  transcription factor superfamily > TGA transcription factor activity

Genes assigned to this bin (23):
- LOC100272950 (uncharacterized LOC100272950)
- LOC103628579 (transcription factor TGAL6)
- LOC541670 (liguleless 2)
- LOC103626859 (transcription factor TGAL9)
- LOC100193779 (uncharacterized LOC100193779)
- LOC100192007 (uncharacterized LOC100192007)
- Zm00001d037316
- LOC109944035 (transcription factor TGAL7)
- LOC100274089 (uncharacterized LOC100274089)
- FEA4 (Fasciated Ear4)
- LOC100279481 (uncharacterized LOC100279481)
- LOC100384496 (uncharacterized LOC100384496)
- LOC100274148 (uncharacterized LOC100274148)
- LOC100383078 (uncharacterized LOC100383078)
- LOC103640762 (transcription factor TGAL11)
- LOC103636459 (transcription factor LG2-like)
- LOC100502433 (uncharacterized LOC100502433)
- LOC542407 (octopine synthase binding factor 3)
- LOC542756 (uncharacterized LOC542756)
- LOC100192658 (uncharacterized LOC100192658)
- LOC100284557 (uncharacterized LOC100284557)
- LOC100304292 (glucose-6-phosphate 1-dehydrogenase)
- LOC100279873 (uncharacterized LOC100279873)
